# Lipoic acid metabolism - Candidatus Megaera polyxenophila
KEGG pathway mpoy00785
Organism: Candidatus Megaera polyxenophila (Prokaryotes > Bacteria > Alphaproteobacteria > Megaera)
Derived from the reference map by orthology, which does not show that the pathway is active here.
Only part of this genome's gene assignments is listed here.
Class: Metabolism > Metabolism of cofactors and vitamins

[Reactions]
Enzyme N6-(dihydrolipoyl)lysine <=> Enzyme N6-(lipoyl)lysine. Enzyme N6-(dihydrolipoyl)lysine + NAD+ <=> Enzyme N6-(lipoyl)lysine + NADH + H+ (R07618, EC 1.8.1.4). Catalysed by dihydrolipoyl dehydrogenase: lpdA (N3Z16_00940), lpdA (N3Z16_08310).
Dihydrolipoylprotein <=> Lipoylprotein. Dihydrolipoylprotein + NAD+ <=> Lipoylprotein + NADH + H+ (R03815, EC 1.8.1.4). Catalysed by dihydrolipoyl dehydrogenase: lpdA.
